Mycobactin biosynthesis in Nocardioides flavescens

Class: Siderophore biosynthesis. Proteins placed by automatic annotation (unreviewed entries).

Other members. Genes: GRQ65_09475 (A0A6L7ESX3)
